# Fatty acid degradation - Miniopterus natalensis (Natal long-fingered bat)
KEGG pathway mna00071
Organism: Miniopterus natalensis (Natal long-fingered bat) (Eukaryotes > Animals > Mammals > Chiroptera)
Derived from the reference map by orthology, which does not show that the pathway is active here.
Class: Metabolism > Lipid metabolism

beta-Oxidation (module M00087, complete in this genome):
1. Palmitoyl-CoA => trans-Hexadec-2-enoyl-CoA. Palmitoyl-CoA + FAD <=> trans-Hexadec-2-enoyl-CoA + FADH2 (R01279, EC 1.3.3.6, 1.3.8.7, 1.3.8.8, 1.3.8.9). Catalysed by acyl-CoA oxidase: ACOX3 (107524067), ACOX1 (107536619); acyl-CoA dehydrogenase: ACADM (107540115); long-chain-acyl-CoA dehydrogenase: ACADL (107524805); very long chain acyl-CoA dehydrogenase: ACADVL (107544584).
2. trans-Hexadec-2-enoyl-CoA <=> (S)-3-Hydroxyhexadecanoyl-CoA. (S)-3-Hydroxyhexadecanoyl-CoA <=> trans-Hexadec-2-enoyl-CoA + H2O (R04738, EC 4.2.1.17). Catalysed by enoyl-CoA hydratase: ECHS1 (107532104); enoyl-CoA hydratase / 3-hydroxyacyl-CoA dehydrogenase / 3,2-trans-enoyl-CoA isomerase: EHHADH (107527318); enoyl-CoA hydratase / long-chain 3-hydroxyacyl-CoA dehydrogenase: HADHA (107534200).
3. (S)-3-Hydroxyhexadecanoyl-CoA <=> 3-Oxopalmitoyl-CoA. (S)-3-Hydroxyhexadecanoyl-CoA + NAD+ <=> 3-Oxopalmitoyl-CoA + NADH + H+ (R04737, EC 1.1.1.211, 1.1.1.35). Catalysed by 3-hydroxyacyl-CoA dehydrogenase: HADH (107538297); enoyl-CoA hydratase / 3-hydroxyacyl-CoA dehydrogenase / 3,2-trans-enoyl-CoA isomerase: EHHADH; enoyl-CoA hydratase / long-chain 3-hydroxyacyl-CoA dehydrogenase: HADHA.
4. 3-Oxopalmitoyl-CoA <=> Tetradecanoyl-CoA + Acetyl-CoA. Tetradecanoyl-CoA + Acetyl-CoA <=> CoA + 3-Oxopalmitoyl-CoA (R03991, EC 2.3.1.16). Catalysed by acetyl-CoA acyltransferase 2: ACAA2 (107546630); acetyl-CoA acyltransferase: HADHB (107534209); acetyl-CoA acyltransferase 1: ACAA1 (107524306).
5. Tetradecanoyl-CoA => trans-Tetradec-2-enoyl-CoA. Tetradecanoyl-CoA + FAD <=> trans-Tetradec-2-enoyl-CoA + FADH2 (R03990, EC 1.3.3.6, 1.3.8.7, 1.3.8.8, 1.3.8.9). Catalysed by acyl-CoA oxidase: ACOX3, ACOX1; acyl-CoA dehydrogenase: ACADM; long-chain-acyl-CoA dehydrogenase: ACADL; very long chain acyl-CoA dehydrogenase: ACADVL.
6. trans-Tetradec-2-enoyl-CoA <=> (S)-3-Hydroxytetradecanoyl-CoA. (S)-3-Hydroxytetradecanoyl-CoA <=> trans-Tetradec-2-enoyl-CoA + H2O (R04740, EC 4.2.1.17). Catalysed by enoyl-CoA hydratase: ECHS1; enoyl-CoA hydratase / 3-hydroxyacyl-CoA dehydrogenase / 3,2-trans-enoyl-CoA isomerase: EHHADH; enoyl-CoA hydratase / long-chain 3-hydroxyacyl-CoA dehydrogenase: HADHA.
7. (S)-3-Hydroxytetradecanoyl-CoA <=> 3-Oxotetradecanoyl-CoA. (S)-3-Hydroxytetradecanoyl-CoA + NAD+ <=> 3-Oxotetradecanoyl-CoA + NADH (R04739, EC 1.1.1.211, 1.1.1.35). Catalysed by 3-hydroxyacyl-CoA dehydrogenase: HADH; enoyl-CoA hydratase / 3-hydroxyacyl-CoA dehydrogenase / 3,2-trans-enoyl-CoA isomerase: EHHADH; enoyl-CoA hydratase / long-chain 3-hydroxyacyl-CoA dehydrogenase: HADHA.
8. 3-Oxotetradecanoyl-CoA <=> Lauroyl-CoA + Acetyl-CoA. Lauroyl-CoA + Acetyl-CoA <=> CoA + 3-Oxotetradecanoyl-CoA (R03858, EC 2.3.1.16). Catalysed by acetyl-CoA acyltransferase 2: ACAA2; acetyl-CoA acyltransferase: HADHB; acetyl-CoA acyltransferase 1: ACAA1.
9. Lauroyl-CoA => 2-trans-Dodecenoyl-CoA. Lauroyl-CoA + FAD <=> 2-trans-Dodecenoyl-CoA + FADH2 (R03857, EC 1.3.3.6, 1.3.8.7, 1.3.8.8). Catalysed by acyl-CoA oxidase: ACOX3, ACOX1; acyl-CoA dehydrogenase: ACADM; long-chain-acyl-CoA dehydrogenase: ACADL.
10. 2-trans-Dodecenoyl-CoA <=> (S)-3-Hydroxydodecanoyl-CoA. (S)-3-Hydroxydodecanoyl-CoA <=> 2-trans-Dodecenoyl-CoA + H2O (R04170, EC 4.2.1.17). Catalysed by enoyl-CoA hydratase: ECHS1; enoyl-CoA hydratase / 3-hydroxyacyl-CoA dehydrogenase / 3,2-trans-enoyl-CoA isomerase: EHHADH; enoyl-CoA hydratase / long-chain 3-hydroxyacyl-CoA dehydrogenase: HADHA.
11. (S)-3-Hydroxydodecanoyl-CoA <=> 3-Oxododecanoyl-CoA. (S)-3-Hydroxydodecanoyl-CoA + NAD+ <=> 3-Oxododecanoyl-CoA + NADH + H+ (R04741, EC 1.1.1.211, 1.1.1.35). Catalysed by 3-hydroxyacyl-CoA dehydrogenase: HADH; enoyl-CoA hydratase / 3-hydroxyacyl-CoA dehydrogenase / 3,2-trans-enoyl-CoA isomerase: EHHADH; enoyl-CoA hydratase / long-chain 3-hydroxyacyl-CoA dehydrogenase: HADHA.
12. 3-Oxododecanoyl-CoA <=> Decanoyl-CoA + Acetyl-CoA. Decanoyl-CoA + Acetyl-CoA <=> CoA + 3-Oxododecanoyl-CoA (R04742, EC 2.3.1.16). Catalysed by acetyl-CoA acyltransferase 2: ACAA2; acetyl-CoA acyltransferase: HADHB; acetyl-CoA acyltransferase 1: ACAA1.
13. Decanoyl-CoA => trans-Dec-2-enoyl-CoA. Decanoyl-CoA + FAD <=> trans-Dec-2-enoyl-CoA + FADH2 (R04754, EC 1.3.3.6, 1.3.8.7, 1.3.8.8). Catalysed by acyl-CoA oxidase: ACOX3, ACOX1; acyl-CoA dehydrogenase: ACADM; long-chain-acyl-CoA dehydrogenase: ACADL.
14. trans-Dec-2-enoyl-CoA <=> (S)-Hydroxydecanoyl-CoA. (S)-Hydroxydecanoyl-CoA <=> trans-Dec-2-enoyl-CoA + H2O (R04744, EC 4.2.1.17). Catalysed by enoyl-CoA hydratase: ECHS1; enoyl-CoA hydratase / 3-hydroxyacyl-CoA dehydrogenase / 3,2-trans-enoyl-CoA isomerase: EHHADH; enoyl-CoA hydratase / long-chain 3-hydroxyacyl-CoA dehydrogenase: HADHA.
15. (S)-Hydroxydecanoyl-CoA <=> 3-Oxodecanoyl-CoA. (S)-Hydroxydecanoyl-CoA + NAD+ <=> 3-Oxodecanoyl-CoA + NADH + H+ (R04743, EC 1.1.1.211, 1.1.1.35). Catalysed by 3-hydroxyacyl-CoA dehydrogenase: HADH; enoyl-CoA hydratase / 3-hydroxyacyl-CoA dehydrogenase / 3,2-trans-enoyl-CoA isomerase: EHHADH; enoyl-CoA hydratase / long-chain 3-hydroxyacyl-CoA dehydrogenase: HADHA.
16. 3-Oxodecanoyl-CoA <=> Octanoyl-CoA + Acetyl-CoA. Octanoyl-CoA + Acetyl-CoA <=> CoA + 3-Oxodecanoyl-CoA (R03778, EC 2.3.1.16). Catalysed by acetyl-CoA acyltransferase 2: ACAA2; acetyl-CoA acyltransferase: HADHB; acetyl-CoA acyltransferase 1: ACAA1.
17. Octanoyl-CoA => trans-Oct-2-enoyl-CoA. Octanoyl-CoA + FAD <=> trans-Oct-2-enoyl-CoA + FADH2 (R03777, EC 1.3.3.6, 1.3.8.7, 1.3.8.8). Catalysed by acyl-CoA oxidase: ACOX3, ACOX1; acyl-CoA dehydrogenase: ACADM; long-chain-acyl-CoA dehydrogenase: ACADL.
18. trans-Oct-2-enoyl-CoA <=> (S)-3-Hydroxyoctanoyl-CoA. (S)-3-Hydroxyoctanoyl-CoA <=> trans-Oct-2-enoyl-CoA + H2O (R04746, EC 4.2.1.17). Catalysed by enoyl-CoA hydratase: ECHS1; enoyl-CoA hydratase / 3-hydroxyacyl-CoA dehydrogenase / 3,2-trans-enoyl-CoA isomerase: EHHADH; enoyl-CoA hydratase / long-chain 3-hydroxyacyl-CoA dehydrogenase: HADHA.
19. (S)-3-Hydroxyoctanoyl-CoA <=> 3-Oxooctanoyl-CoA. (S)-3-Hydroxyoctanoyl-CoA + NAD+ <=> 3-Oxooctanoyl-CoA + NADH + H+ (R04745, EC 1.1.1.211, 1.1.1.35). Catalysed by 3-hydroxyacyl-CoA dehydrogenase: HADH; enoyl-CoA hydratase / 3-hydroxyacyl-CoA dehydrogenase / 3,2-trans-enoyl-CoA isomerase: EHHADH; enoyl-CoA hydratase / long-chain 3-hydroxyacyl-CoA dehydrogenase: HADHA.
20. 3-Oxooctanoyl-CoA <=> Hexanoyl-CoA + Acetyl-CoA. Hexanoyl-CoA + Acetyl-CoA <=> CoA + 3-Oxooctanoyl-CoA (R04747, EC 2.3.1.16). Catalysed by acetyl-CoA acyltransferase 2: ACAA2; acetyl-CoA acyltransferase: HADHB; acetyl-CoA acyltransferase 1: ACAA1.
21. Hexanoyl-CoA => trans-Hex-2-enoyl-CoA. Hexanoyl-CoA + FAD <=> trans-Hex-2-enoyl-CoA + FADH2 (R04751, EC 1.3.3.6, 1.3.8.1, 1.3.8.5, 1.3.8.7, 1.3.8.8). Catalysed by acyl-CoA oxidase: ACOX3, ACOX1; butyryl-CoA dehydrogenase: ACADS (107528464); acyl-CoA dehydrogenase: ACADM; long-chain-acyl-CoA dehydrogenase: ACADL; short-chain 2-methylacyl-CoA dehydrogenase: ACADSB (107532676).
22. trans-Hex-2-enoyl-CoA <=> (S)-Hydroxyhexanoyl-CoA. (S)-Hydroxyhexanoyl-CoA <=> trans-Hex-2-enoyl-CoA + H2O (R04749, EC 4.2.1.17). Catalysed by enoyl-CoA hydratase: ECHS1; enoyl-CoA hydratase / 3-hydroxyacyl-CoA dehydrogenase / 3,2-trans-enoyl-CoA isomerase: EHHADH; enoyl-CoA hydratase / long-chain 3-hydroxyacyl-CoA dehydrogenase: HADHA.
23. (S)-Hydroxyhexanoyl-CoA <=> 3-Oxohexanoyl-CoA. (S)-Hydroxyhexanoyl-CoA + NAD+ <=> 3-Oxohexanoyl-CoA + NADH + H+ (R04748, EC 1.1.1.211, 1.1.1.35). Catalysed by 3-hydroxyacyl-CoA dehydrogenase: HADH; enoyl-CoA hydratase / 3-hydroxyacyl-CoA dehydrogenase / 3,2-trans-enoyl-CoA isomerase: EHHADH; enoyl-CoA hydratase / long-chain 3-hydroxyacyl-CoA dehydrogenase: HADHA.
24. 3-Oxohexanoyl-CoA <=> Butanoyl-CoA + Acetyl-CoA. Acetyl-CoA + Butanoyl-CoA <=> CoA + 3-Oxohexanoyl-CoA (R01177, EC 2.3.1.16, 2.3.1.9). Catalysed by acetyl-CoA C-acetyltransferase: ACAT2 (107535723), ACAT1 (107541211); acetyl-CoA acyltransferase 2: ACAA2; acetyl-CoA acyltransferase: HADHB; acetyl-CoA acyltransferase 1: ACAA1.
25. Butanoyl-CoA => Crotonoyl-CoA. Butanoyl-CoA + FAD <=> FADH2 + Crotonoyl-CoA (R01175, EC 1.3.3.6, 1.3.8.1, 1.3.8.7). Catalysed by acyl-CoA oxidase: ACOX3, ACOX1; butyryl-CoA dehydrogenase: ACADS; acyl-CoA dehydrogenase: ACADM; short-chain 2-methylacyl-CoA dehydrogenase: ACADSB.
26. Crotonoyl-CoA <=> (S)-3-Hydroxybutanoyl-CoA. (S)-3-Hydroxybutanoyl-CoA <=> Crotonoyl-CoA + H2O (R03026, EC 4.2.1.17). Catalysed by enoyl-CoA hydratase: ECHS1; enoyl-CoA hydratase / 3-hydroxyacyl-CoA dehydrogenase / 3,2-trans-enoyl-CoA isomerase: EHHADH; enoyl-CoA hydratase / long-chain 3-hydroxyacyl-CoA dehydrogenase: HADHA.
27. (S)-3-Hydroxybutanoyl-CoA <=> Acetoacetyl-CoA. (S)-3-Hydroxybutanoyl-CoA + NAD+ <=> Acetoacetyl-CoA + NADH + H+ (R01975, EC 1.1.1.35). Catalysed by 3-hydroxyacyl-CoA dehydrogenase: HADH; enoyl-CoA hydratase / 3-hydroxyacyl-CoA dehydrogenase / 3,2-trans-enoyl-CoA isomerase: EHHADH.
28. Acetoacetyl-CoA <=> Acetyl-CoA. 2 Acetyl-CoA <=> CoA + Acetoacetyl-CoA (R00238, EC 2.3.1.16, 2.3.1.9). Catalysed by acetyl-CoA C-acetyltransferase: ACAT2, ACAT1; acetyl-CoA acyltransferase 2: ACAA2; acetyl-CoA acyltransferase: HADHB; acetyl-CoA acyltransferase 1: ACAA1.

Further reactions:
- Hexadecanoic acid <=> Palmitoyl-CoA. ATP + Hexadecanoic acid + CoA <=> AMP + Palmitoyl-CoA + Diphosphate (R01280, EC 6.2.1.3). Catalysed by long-chain-fatty-acid---CoA ligase: ACSL6 (107525018), ACSL4 (107526003), ACSL3 (107526682), ACSL1 (107535743), ACSL5 (107536432); long-chain-fatty-acid---CoA ligase: ACSBG2 (107525676), ACSBG1 (107534477).
- L-Palmitoylcarnitine => Palmitoyl-CoA. Palmitoyl-CoA + L-Carnitine <=> CoA + L-Palmitoylcarnitine (R01923, EC 2.3.1.21). Catalysed by carnitine O-palmitoyltransferase 1, liver isoform: CPT1A (107537440); carnitine O-palmitoyltransferase 2: CPT2 (107535396); carnitine O-palmitoyltransferase 1, muscle isoform: CPT1B (107536060); carnitine O-palmitoyltransferase 1, brain isoform: CPT1C (107531792).
- Glutaryl-CoA => Crotonoyl-CoA. Glutaryl-CoA + FAD <=> FADH2 + Crotonoyl-CoA + CO2 (R02487, EC 1.3.8.6). Catalysed by glutaryl-CoA dehydrogenase: GCDH (107541547).
- cis,cis-3,6-Dodecadienoyl-CoA <=> trans,cis-Lauro-2,6-dienoyl-CoA (R04756, EC 5.3.3.8). Catalysed by enoyl-CoA hydratase / 3-hydroxyacyl-CoA dehydrogenase / 3,2-trans-enoyl-CoA isomerase: EHHADH; Delta3-Delta2-enoyl-CoA isomerase: ECI1 (107533373); Delta3-Delta2-enoyl-CoA isomerase: ECI2 (107528730).
- Primary alcohol <=> Aldehyde. Primary alcohol + NAD+ <=> Aldehyde + NADH + H+ (R00623, EC 1.1.1.1). Catalysed by S-(hydroxymethyl)glutathione dehydrogenase / alcohol dehydrogenase: ADH5 (107535684); alcohol dehydrogenase 1/7: 107545493, ADH7 (107545495); alcohol dehydrogenase 6: ADH6 (107535676); alcohol dehydrogenase 4: ADH4 (107535675).
- Aldehyde <=> Fatty acid. Aldehyde + NAD+ + H2O <=> Fatty acid + NADH + H+ (R00631, EC 1.2.1.3). Catalysed by aldehyde dehydrogenase (NAD+): ALDH3A2 (107524515), ALDH2 (107529610), ALDH16A1 (107531887), ALDH1B1 (107544877); aldehyde dehydrogenase family 9 member A1: ALDH9A1 (107537941); aldehyde dehydrogenase family 7 member A1: ALDH7A1 (107540928).
- Fatty acid => omega-Hydroxy fatty acid. Fatty acid + Oxygen + [Reduced NADPH---hemoprotein reductase] <=> omega-Hydroxy fatty acid + [Oxidized NADPH---hemoprotein reductase] + H2O (R01348, EC 1.14.14.80). Catalysed by long-chain fatty acid omega-monooxygenase: CYP2U1 (107538291).

Modules complete in this genome:
- beta-Oxidation, acyl-CoA synthesis (M00086)
- beta-Oxidation (M00087)
